RNA processing > organelle machinery > RNA modification > C-to-U RNA editing > PPR-type RNA editing factor activities > RNA editing factor (MEF10)
Oropetium thomaeum, MapMan bin assignment (PLAZA 5.0)

Identifier: 16.11.3.3.4.8
Parent bin: RNA processing > organelle machinery > RNA modification > C-to-U RNA editing > PPR-type RNA editing factor activities

Genes assigned to this bin (1):
- Ot_Chr3_gn34753
